Regulatory network of nutrient accumulation

Organism: Humulus lupulus
Source: Plant Reactome R-HLH-9626305

Inferred computationally, by protein orthology, from the curated rice pathway; names of forms and residue numbers follow that pathway's proteins.

Part of: Seed development
Sub-pathways:
- Starch biosynthesis

Steps (the source gives no order; links and order are inferred where one step's product is used by another):

Step 1: Synthesis of highly branched alpha-glucan
Inputs: a 1,4-alpha-D-glucan
Outputs: a 1,4-alpha-D-glucan
Location: plastid stroma
Enzyme or catalyst: HUMLU_hap_008521F.g9.t3, 1,4-alpha-glucan branching enzyme activity (EC 2.4.1.18)
Where:
  a 1,4-alpha-D-glucan = (1->4)-alpha-D-glucan
Leads to: step 2

Step 2: Synthesis of amylose
Inputs: ADP-alpha-D-glucose + a 1,4-alpha-D-glucan
Outputs: ADP + amylose
Location: plastid stroma
Enzyme or catalyst: Homologues of WAXY, alpha-1,4-glucan glucosyltransferase (NDP-glucose donor) activity (EC 2.4.1.242)
Where:
  ADP-alpha-D-glucose = ADP alpha-D-glucoside
  Homologues of WAXY = any of HUMLU_hap_001211F_006.g15.t5, HUMLU_hap_003669F_004.g2.t1
Leads to: step 3

Step 3: Conversion of amylose to amylopectin
Inputs: amylose
Outputs: amylopectin
Location: plastid stroma

Step 4: Conversion of Rab5a:GDP into Rab5a:GTP
Inputs: Rab5a:GDP [Golgi-associated vesicle] + GTP [cytosol]
Outputs: Rab5a:GTP [Golgi-associated vesicle] + GDP [cytosol]
Activated by: GPA3-VPS9a complex [trans-Golgi network membrane]
Where:
  Rab5a:GDP = complex of HUMLU_hap_000123F_015.g3.t1, GDP
  Rab5a:GTP = complex of HUMLU_hap_000123F_015.g3.t1, GTP
  GPA3-VPS9a complex = complex of HUMLU_hap_006735F.g6.t5, Ghost homologue of VPS9a
Leads to: step 5

Step 5: Physical interaction of GPA3 with Rab5a via VPS9a
Inputs: GPA3-VPS9a complex [trans-Golgi network membrane] + Rab5a:GTP [Golgi-associated vesicle]
Outputs: GPA3-VPS9a-Rab5a:GTP [Golgi-associated vesicle]
Where:
  GPA3-VPS9a-Rab5a:GTP = complex of GPA3-VPS9a complex, Rab5a:GTP

Genes (sub-pathways included) (13): HUMLU_hap_000000F_024.g2.t2, HUMLU_hap_000049F_005.g7.t2, HUMLU_hap_000049F_005.g8.t1, HUMLU_hap_000123F_015.g3.t1, HUMLU_hap_000246F_013.g5.t2, HUMLU_hap_001211F_006.g15.t5, HUMLU_hap_001375F_003.g2.t1, HUMLU_hap_001806F_003.g12.t2, HUMLU_hap_003669F_004.g2.t1, HUMLU_hap_004749F.g15.t1, HUMLU_hap_006735F.g6.t5, HUMLU_hap_007148F_003.g1.t4, HUMLU_hap_008521F.g9.t3